Pyrimidine metabolism - Piscinibacter gummiphilus
KEGG pathway rgu00240
Organism: Piscinibacter gummiphilus (Prokaryotes > Bacteria > Betaproteobacteria > Piscinibacter)
Projected from a reference pathway through KEGG orthologs, so not all of it need apply to this organism.
Class: Metabolism > Nucleotide metabolism

Pyrimidine deoxyribonucleotide biosynthesis, UDP => dTTP (module M00938, complete in this genome):
1) UDP => dUDP. dUDP + Thioredoxin disulfide + H2O <=> Thioredoxin + UDP (R02018, EC 1.17.4.1). Catalysed by ribonucleoside-diphosphate reductase alpha chain: A4W93_24105; ribonucleoside-diphosphate reductase beta chain: A4W93_24100.
2) dUDP <=> dUTP. ATP + dUDP <=> ADP + dUTP (R02331, EC 2.7.4.6). Catalysed by nucleoside-diphosphate kinase: A4W93_12870.
3) dUTP => dUMP. dUTP + H2O <=> dUMP + Diphosphate (R02100, EC 3.6.1.23). Catalysed by dUTP diphosphatase: A4W93_12135.
4) dUMP => dTMP. dUMP + 5,10-Methylenetetrahydrofolate <=> Dihydrofolate + dTMP (R02101, EC 2.1.1.45). Catalysed by thymidylate synthase: A4W93_08340.
5) dTMP => dTDP. ATP + dTMP <=> ADP + dTDP (R02094, EC 2.7.4.9). Catalysed by dTMP kinase: A4W93_11180.
6) dTDP <=> dTTP. ATP + dTDP <=> ADP + dTTP (R02093, EC 2.7.4.6). Catalysed by nucleoside-diphosphate kinase: A4W93_12870.

Pyrimidine ribonucleotide biosynthesis, UMP => UDP/UTP,CDP/CTP (module M00052, complete in this genome):
1) UMP <=> UDP. ATP + UMP <=> ADP + UDP (R00158, EC 2.7.4.22). Catalysed by uridylate kinase: A4W93_12985.
2) UDP <=> UTP. ATP + UDP <=> ADP + UTP (R00156, EC 2.7.4.6). Catalysed by nucleoside-diphosphate kinase: A4W93_12870.
3) UTP => CTP. ATP + UTP + Ammonia <=> ADP + Orthophosphate + CTP (R00571, EC 6.3.4.2). Catalysed by CTP synthase: pyrG (A4W93_09015). Alternatively: ATP + UTP + L-Glutamine + H2O <=> ADP + Orthophosphate + CTP + L-Glutamate (R00573, EC 6.3.4.2). Catalysed by CTP synthase: pyrG.
4) CTP <=> CDP. ATP + CDP <=> ADP + CTP (R00570, EC 2.7.4.6). Catalysed by nucleoside-diphosphate kinase: A4W93_12870.

Deoxyribonucleotide biosynthesis, ADP/GDP/CDP/UDP => dATP/dGTP/dCTP/dUTP (module M00053, complete in this genome):
1) ADP => dADP. dADP + Thioredoxin disulfide + H2O <=> Thioredoxin + ADP (R02017, EC 1.17.4.1). Catalysed by ribonucleoside-diphosphate reductase alpha chain: A4W93_24105; ribonucleoside-diphosphate reductase beta chain: A4W93_24100.
2) dADP => dATP. ATP + dADP <=> ADP + dATP (R01137, EC 2.7.4.6). Catalysed by nucleoside-diphosphate kinase: A4W93_12870.
3) New starting compound: GDP => dGDP. dGDP + Thioredoxin disulfide + H2O <=> GDP + Thioredoxin (R02019, EC 1.17.4.1). Catalysed by ribonucleoside-diphosphate reductase alpha chain: A4W93_24105; ribonucleoside-diphosphate reductase beta chain: A4W93_24100.
4) dGDP => dGTP. ATP + dGDP <=> ADP + dGTP (R01857, EC 2.7.4.6). Catalysed by nucleoside-diphosphate kinase: A4W93_12870.
5) New starting compound: CDP => dCDP. dCDP + Thioredoxin disulfide + H2O <=> Thioredoxin + CDP (R02024, EC 1.17.4.1). Catalysed by ribonucleoside-diphosphate reductase alpha chain: A4W93_24105; ribonucleoside-diphosphate reductase beta chain: A4W93_24100.
6) dCDP <=> dCTP. ATP + dCDP <=> ADP + dCTP (R02326, EC 2.7.4.6). Catalysed by nucleoside-diphosphate kinase: A4W93_12870.
7) New starting compound: UDP => dUDP. Reaction R02018 (A4W93_24105, A4W93_24100), as in step 1 of module M00938.
8) dUDP <=> dUTP. Reaction R02331 (A4W93_12870), as in step 2 of module M00938.

De novo pyrimidine biosynthesis, glutamine (+ PRPP) => UMP (module M00051, partly present):
1) L-Glutamine => Carbamoyl phosphate. 2 ATP + L-Glutamine + HCO3- + H2O <=> 2 ADP + Orthophosphate + L-Glutamate + Carbamoyl phosphate (R00575, EC 6.3.5.5). Catalysed by carbamoyl-phosphate synthase large subunit: carB (A4W93_16285); carbamoyl-phosphate synthase small subunit: A4W93_16290.
2) Carbamoyl phosphate => N-Carbamoyl-L-aspartate. Carbamoyl phosphate + L-Aspartate <=> Orthophosphate + N-Carbamoyl-L-aspartate (R01397, EC 2.1.3.2). Catalysed by aspartate carbamoyltransferase catalytic subunit: pyrB (A4W93_23875).
3) N-Carbamoyl-L-aspartate <=> (S)-Dihydroorotate. (S)-Dihydroorotate + H2O <=> N-Carbamoyl-L-aspartate (R01993, EC 3.5.2.3). Catalysed by dihydroorotase: A4W93_05970, A4W93_23870.
4) (S)-Dihydroorotate <=> Orotate. (S)-Dihydroorotate + Quinone <=> Orotate + Hydroquinone (R01868, EC 1.3.5.2). Catalysed by dihydroorotate dehydrogenase: A4W93_16585.
5) Orotate + 5-Phospho-alpha-D-ribose 1-diphosphate <=> Orotidine 5'-phosphate. Orotidine 5'-phosphate + Diphosphate <=> Orotate + 5-Phospho-alpha-D-ribose 1-diphosphate (R01870, EC 2.4.2.10). Catalysed by orotate phosphoribosyltransferase: A4W93_01070.
6) Orotidine 5'-phosphate => UMP. Orotidine 5'-phosphate <=> UMP + CO2 (R00965, EC 4.1.1.23). Catalysed by orotidine-5'-phosphate decarboxylase: A4W93_02250.

Further reactions:
* 3-Ureidopropionate => beta-Alanine. 3-Ureidopropionate + H2O <=> beta-Alanine + CO2 + Ammonia (R00905, EC 3.5.1.6). Catalysed by beta-ureidopropionase / N-carbamoyl-L-amino-acid hydrolase: A4W93_22000.
* (R)-3-Ureidoisobutyrate => (R)-3-Amino-2-methylpropanoate. (R)-3-Ureidoisobutyrate + H2O <=> (R)-3-Amino-2-methylpropanoate + CO2 + Ammonia (R04666, EC 3.5.1.6). Catalysed by beta-ureidopropionase / N-carbamoyl-L-amino-acid hydrolase: A4W93_22000.
* Uracil => (Z)-3-Ureidoacrylate peracid. Uracil + Reduced FMN + Oxygen <=> (Z)-3-Ureidoacrylate peracid + FMN (R09936, EC 1.14.99.46). Catalysed by flavin reductase: A4W93_25185.
* (Z)-3-Ureidoacrylate peracid => (Z)-3-Peroxyaminoacrylate. (Z)-3-Ureidoacrylate peracid + H2O <=> (Z)-3-Peroxyaminoacrylate + Carbamate (R09947, EC 3.5.1.110). Catalysed by ureidoacrylate peracid hydrolase: A4W93_01810.
* Uracil => UMP. UMP + Diphosphate <=> Uracil + 5-Phospho-alpha-D-ribose 1-diphosphate (R00966, EC 2.4.2.9). Catalysed by uracil phosphoribosyltransferase: A4W93_02260; pyrimidine operon attenuation protein / uracil phosphoribosyltransferase: A4W93_23880.
* UMP => Uridine. UMP + H2O <=> Uridine + Orthophosphate (R00963, EC 3.1.3.5). Catalysed by 5'-nucleotidase: A4W93_05530, A4W93_24625; 5'/3'-nucleotidase: A4W93_16325.
* Uridine <=> Uracil. Uridine + Orthophosphate <=> Uracil + alpha-D-Ribose 1-phosphate (R01876, EC 2.4.2.2). Catalysed by purine/pyrimidine-nucleoside phosphorylase: A4W93_19200.
* dUMP => dUDP. ATP + dUMP <=> ADP + dUDP (R02098, EC 2.7.4.9). Catalysed by dTMP kinase: A4W93_11180.
* dUMP => Deoxyuridine. dUMP + H2O <=> Deoxyuridine + Orthophosphate (R02102, EC 3.1.3.5). Catalysed by 5'-nucleotidase: A4W93_05530, A4W93_24625; 5'/3'-nucleotidase: A4W93_16325.
* dTMP => Thymidine. dTMP + H2O <=> Thymidine + Orthophosphate (R01569, EC 3.1.3.5). Catalysed by 5'-nucleotidase: A4W93_05530, A4W93_24625; 5'/3'-nucleotidase: A4W93_16325.
* Thymidine <=> Thymine + 2-Deoxy-D-ribose 1-phosphate. Thymidine + Orthophosphate <=> Thymine + 2-Deoxy-D-ribose 1-phosphate (R01570, EC 2.4.2.2). Catalysed by purine/pyrimidine-nucleoside phosphorylase: A4W93_19200.
* dTTP => dTMP. dTTP + H2O <=> dTMP + Diphosphate (R11323, EC 3.6.1.-). Catalysed by nucleoside triphosphate pyrophosphatase: A4W93_11290.
* Ureidoacrylate => Aminoacrylate + Carbamate. Ureidoacrylate + H2O <=> Aminoacrylate + Carbamate (R09980, EC 3.5.1.110). Catalysed by ureidoacrylate peracid hydrolase: A4W93_01810.
* UTP => UMP. UTP + H2O <=> UMP + Diphosphate (R00662, EC 3.6.1.-). Catalysed by nucleoside triphosphate pyrophosphatase: A4W93_11290; UTP pyrophosphatase: A4W93_08520.
* CTP => CMP. CTP + H2O <=> CMP + Diphosphate (R00515, EC 3.6.1.-). Catalysed by nucleoside triphosphate pyrophosphatase: A4W93_11290.
* Cytosine => Uracil. Cytosine + H2O <=> Uracil + Ammonia (R00974, EC 3.5.4.1). Catalysed by cytosine/creatinine deaminase: A4W93_02265.
* Cytosine <=> Cytidine. Cytidine + Orthophosphate <=> Cytosine + alpha-D-Ribose 1-phosphate (R02296, EC 2.4.2.2). Catalysed by purine/pyrimidine-nucleoside phosphorylase: A4W93_19200.
* CMP => Cytidine. CMP + H2O <=> Cytidine + Orthophosphate (R00511, EC 3.1.3.5). Catalysed by 5'-nucleotidase: A4W93_05530, A4W93_24625; 5'/3'-nucleotidase: A4W93_16325.
* dCMP => Deoxycytidine. dCMP + H2O <=> Deoxycytidine + Orthophosphate (R01664, EC 3.1.3.5). Catalysed by 5'-nucleotidase: A4W93_05530, A4W93_24625; 5'/3'-nucleotidase: A4W93_16325.
* 2'-Deoxy-5-hydroxymethylcytidine-5'-diphosphate => 2'-Deoxy-5-hydroxymethylcytidine-5'-triphosphate. 2'-Deoxy-5-hydroxymethylcytidine-5'-diphosphate + ATP <=> 2'-Deoxy-5-hydroxymethylcytidine-5'-triphosphate + ADP (R00139, EC 2.7.4.6). Catalysed by nucleoside-diphosphate kinase: A4W93_12870.
* 5-Methylcytosine => Thymine. 5-Methylcytosine + H2O <=> Thymine + Ammonia (R01411, EC 3.5.4.1). Catalysed by cytosine/creatinine deaminase: A4W93_02265.
* 2',3'-Cyclic UMP => 3'-UMP. 2',3'-Cyclic UMP + H2O <=> 3'-UMP (R03538, EC 3.1.4.16). Catalysed by 2',3'-cyclic-nucleotide 2'-phosphodiesterase / 3'-nucleotidase: A4W93_03180.
* 3'-UMP => Uridine. 3'-UMP + H2O <=> Uridine + Orthophosphate (R01877, EC 3.1.3.6). Catalysed by 2',3'-cyclic-nucleotide 2'-phosphodiesterase / 3'-nucleotidase: A4W93_03180; 5'/3'-nucleotidase: A4W93_16325.
* 2',3'-Cyclic CMP => 3'-CMP. 2',3'-Cyclic CMP + H2O <=> 3'-CMP (R03929, EC 3.1.4.16). Catalysed by 2',3'-cyclic-nucleotide 2'-phosphodiesterase / 3'-nucleotidase: A4W93_03180.
* 3'-CMP => Cytidine. 3'-CMP + H2O <=> Cytidine + Orthophosphate (R02370, EC 3.1.3.6). Catalysed by 2',3'-cyclic-nucleotide 2'-phosphodiesterase / 3'-nucleotidase: A4W93_03180; 5'/3'-nucleotidase: A4W93_16325.

Other genes on the map:
* A4W93_25205: pyrimidine utilization protein
* A4W93_25200: pyrimidine utilization protein
* A4W93_25195: pyrimidine utilization protein

Modules complete in this genome:
* Pyrimidine ribonucleotide biosynthesis, UMP => UDP/UTP,CDP/CTP (M00052)
* Deoxyribonucleotide biosynthesis, ADP/GDP/CDP/UDP => dATP/dGTP/dCTP/dUTP (M00053)
* Pyrimidine deoxyribonucleotide biosynthesis, UDP => dTTP (M00938)
